A KEGG organism pathway
Organism: Hordeum vulgare subsp. vulgare (domesticated barley) (Eukaryotes > Plants > Monocots > Grass family)
The steps and any description are KEGG's general ones. This genome's genes are matched to them by orthology.

Reactions:
  L-Leucine <=> 4-Methyl-2-oxopentanoate. L-Leucine + 2-Oxoglutarate <=> 4-Methyl-2-oxopentanoate + L-Glutamate (R01090, EC 2.6.1.42). Catalysed by branched-chain amino acid aminotransferase: 123449947.
  L-Valine <=> 3-Methyl-2-oxobutanoic acid. L-Valine + 2-Oxoglutarate <=> 3-Methyl-2-oxobutanoic acid + L-Glutamate (R01214, EC 2.6.1.42). Catalysed by branched-chain amino acid aminotransferase: 123449947.
  L-Isoleucine <=> (S)-3-Methyl-2-oxopentanoic acid. L-Isoleucine + 2-Oxoglutarate <=> (S)-3-Methyl-2-oxopentanoic acid + L-Glutamate (R02199, EC 2.6.1.42). Catalysed by branched-chain amino acid aminotransferase: 123449947.
  2-(2'-Methylthio)ethylmalic acid <=> 3-(2'-Methylthio)ethylmalic acid (R08620, EC 4.2.1.170). Catalysed by 3-isopropylmalate/(R)-2-methylmalate dehydratase large subunit: 123401438.
  2-Oxo-5-methylthiopentanoic acid <=> Homomethionine. 2-Oxo-5-methylthiopentanoic acid + L-Amino acid <=> Homomethionine + 2-Oxo acid (R08622, EC 2.6.1.-). Catalysed by branched-chain amino acid aminotransferase: 123449947.
  2-(3'-Methylthio)propylmalic acid <=> 3-(3'-Methylthio)propylmalic acid (R08624, EC 4.2.1.170). Catalysed by 3-isopropylmalate/(R)-2-methylmalate dehydratase large subunit: 123401438.
  2-Oxo-6-methylthiohexanoic acid <=> Dihomomethionine. 2-Oxo-6-methylthiohexanoic acid + L-Amino acid <=> Dihomomethionine + 2-Oxo acid (R08626, EC 2.6.1.-). Catalysed by branched-chain amino acid aminotransferase: 123449947.
  2-(4'-Methylthio)butylmalic acid <=> 3-(4'-Methylthio)butylmalic acid (R08628, EC 4.2.1.170). Catalysed by 3-isopropylmalate/(R)-2-methylmalate dehydratase large subunit: 123401438.
  2-(5'-Methylthio)pentylmalic acid <=> 3-(5'-Methylthio)pentylmalic acid (R08634, EC 4.2.1.170). Catalysed by 3-isopropylmalate/(R)-2-methylmalate dehydratase large subunit: 123401438.
  2-(6'-Methylthio)hexylmalic acid <=> 3-(6'-Methylthio)hexylmalic acid (R08641, EC 4.2.1.170). Catalysed by 3-isopropylmalate/(R)-2-methylmalate dehydratase large subunit: 123401438.
  2-(7'-Methylthio)heptylmalic acid <=> 3-(7'-Methylthio)heptylmalic acid (R08645, EC 4.2.1.170). Catalysed by 3-isopropylmalate/(R)-2-methylmalate dehydratase large subunit: 123401438.

Name of this pathway: Glucosinolate biosynthesis - Hordeum vulgare subsp. vulgare (domesticated barley)
KEGG pathway hvg00966
Class: Metabolism > Biosynthesis of other secondary metabolites
